Methionine and cysteine metabolism in Lactobacillus apodemi DSM 16634 JCM 16172
Subsystem of AGORA2 Lactobacillus apodemi DSM 16634 JCM 16172, a genome-scale metabolic model of Lactobacillus apodemi DSM 16634 JCM 16172, version 2.01. It holds 13 reactions and 11 genes.
Reactions are grouped by the subsystem they have in other AGORA2 strains.

1. cysteine synthase (Thiosulfate), EC 2.5.1.47
   O-Acetyl-L-serine + Reduced thioredoxin + thiosulfate(2-) <-> Acetate + L-cysteine + H+ + Sulfite + Oxidized thioredoxin  (cytoplasm)
   Genes: FC32_RS00460

2. Cysteine Desulfhydrase, EC 4.4.1.1
   L-cysteine + H2O -> Hydrogen sulfide + Ammonium + Pyruvate  (cytoplasm)
   Genes: FC32_RS04470

3. cysteine synthase, EC 2.5.1.47
   O-Acetyl-L-serine + Hydrogen sulfide -> Acetate + L-cysteine + H+  (cytoplasm)
   Genes: FC32_RS00460

4. L-methionine-S-oxide reductase, reversible, EC 1.8.4.13, 1.8.4.14
   L-Methionine Sulfoxide + Reduced thioredoxin <-> H2O + L-methionine + Oxidized thioredoxin  (cytoplasm)
   Genes: FC32_RS05240

5. Methionine Adenosyltransferase, EC 2.5.1.6
   ATP + H2O + L-methionine -> S-Adenosyl-L-methionine + phosphate + Diphosphate  (cytoplasm)
   Genes: FC32_RS10200

6. homocysteine S-methyltransferase, EC 2.1.1.10
   S-Adenosyl-L-methionine + L-homocysteine -> S-Adenosyl-L-homocysteine + H+ + L-methionine  (cytoplasm)
   Genes: FC32_RS04415

7. S-adenosylhomocysteine nucleosidase reversible, EC 3.2.2.9
   S-Adenosyl-L-homocysteine + H2O <-> Adenine + S-Ribosyl-L-homocysteine  (cytoplasm)
   Genes: FC32_RS09405 and FC32_RS09405

8. S-ribosylhomocysteine cleavage enzyme, EC 4.4.1.21
   S-Ribosyl-L-homocysteine -> 4,5-dihydroxy-2,3-pentanedione + L-homocysteine  (cytoplasm)
   Genes: FC32_RS06220

9. Cystathionine Beta-Synthase, EC 4.2.1.22
   L-homocysteine + L-serine -> L-cystathionine + H2O  (cytoplasm)
   Genes: FC32_RS04465

10. Cystathionine G-Lyase, EC 4.4.1.1
   L-cystathionine + H2O -> 2-Oxobutanoate + L-cysteine + Ammonium  (cytoplasm)
   Genes: FC32_RS04470

11. Homocysteine Methyltransferase, EC 2.1.1.10
   L-homocysteine + S-Methyl-L-methionine -> H+ + 2 L-methionine  (cytoplasm)
   Genes: FC32_RS04415

12. homoserine O-succinyltransferase, EC 2.3.1.46
   L-homoserine + Succinyl-CoA -> CoA + O-Succinyl-L-homoserine  (cytoplasm)
   Genes: FC32_RS00465

13. L-Serine Ammonia-Lyase Ec:4.3.1.17
   L-serine -> Ammonium + Pyruvate  (cytoplasm)
   Genes: FC32_RS06225 and FC32_RS06230